Organism: Rattus norvegicus (translated from human by orthology)

Regulation collected from pathway and interaction resources:
1. A6ILI5 activates [this gene product] [HPRD, SIGNOR; PMID 15385675]
2. Signalling regulators without a cited paper, each activates [this gene product]: Il6 [Wang]
3. Signalling regulators without a cited paper, each inhibits [this gene product]: Il6st [Wang]
4. Cebpb (CCAAT/enhancer-binding protein beta) induces transcription of [this gene product] [ExTRI, RegNetwork, TFactS, TRED, TRRUST, DoRothEA confidence A; PMID 10445852, 11027530, 11316061, 11331273, 14661730, 16172914, 20155810, 21917825]
5. Sp3 induces transcription of [this gene product] [ExTRI, HTRI, HTRIdb, DoRothEA confidence D; PMID 12021177, 12088866, 12888570]
6. Nr3c1 induces transcription of [this gene product] [ExTRI, GEREDB, NTNU.Curated; PMID 20155810, 9169415]
7. Sp1 (Transcription factor Sp1) induces transcription of [this gene product] [DoRothEA-A, ExTRI, HTRI, HTRIdb, TRRUST, DoRothEA confidence A; PMID 12088866, 12888570]
8. Nr1i2 (Nuclear receptor subfamily 1 group I member 2) induces transcription of [this gene product] [TRRUST, DoRothEA confidence D; PMID 19723538]
9. Smad4 (SMAD family member 4) induces transcription of [this gene product] [TRRUST, DoRothEA confidence D; PMID 11331273]
10. Binding partners, no direction known: A0A8I6ACI7 [IntAct, Lit-BM-17, SPIKE; PMID 19758344]

Target: Hp
Identifier: A0A8I5ZPF0